CRISPR-Cas system in Methylocystis SC2

Genome GCF_000304315.1 (Alphaproteobacteria); 1 of 46 orthologous groups present.

- Csa3, CRISPR-associated protein Csa3, CARF domain (COG3415): BN69_RS07690 (WP_014891019.1, 103 aa), BN69_RS18850 (WP_148277111.1, 315 aa)
Not found in this genome: Cas3 (COG1203), Csm5 (COG1332), Cmr4 (COG1336), Csm3 (COG1337), Cas2 (COG1343), Cas10 (COG1353), Cmr1 (COG1367), Csm2 (COG1421), Cas4 (COG1468), Csx1 (COG1517), Cas1 (COG1518), Csm4 (COG1567), Cas6 (COG1583), Cmr6 (COG1604), Cas5 (COG1688), Cmr3 (COG1769), Cas7 (COG1857), Cas3 (COG2254), Cmr5 (COG3337), Cas9 (COG3513), Cas7 (COG3649), Csm6 (COG4006), Cas4 (COG4343), Cas6a (COG5551), Cas10d (COG5930), Cas12a (COG5931), Cas3f (COG5932), Cas5f (COG5933), Cas6e (COG5934), Cas6f (COG5935), Cas7f (COG5936), Cas8a4 (COG5937), Cas8b1 (COG5938), Cas8b2 (COG5939), Cas8b3 (COG5940), Cas8c (COG5941), Cas8e (COG5942), Cas8f (COG5943), Cas8g1 (COG5944), Csb1gr7 (COG5945), Csb5gr5 (COG5946), Csc1gr5 (COG5947), Csc2gr7 (COG5948), Cse2gr11 (COG5949), Csx10gr5 (COG5950)
